# Nucleocytoplasmic transport - Tachyglossus aculeatus (Australian echidna)
KEGG pathway tacu03013
Organism: Tachyglossus aculeatus (Australian echidna) (Eukaryotes > Animals > Mammals > Monotremata)
Genes are placed on KEGG's reference pathway by orthology. The organism may not use every step.
Only part of this genome's gene assignments is listed here.
Class: Genetic Information Processing > Translation

The exchange of molecules between the nucleus and cytoplasm is mediated through nuclear pore complexes (NPCs) embedded in the nuclear envelope. The NPC is composed of highly conserved, distinct structural modules: the inner pore ring, the cytoplasmic and nuclear rings as well as the cytoplasmic filaments and the nuclear basket. Nuclear transport receptors (e.g. importins and exportins) mediate translocation of cargos through the NPC. Cargo proteins harbouring a nuclear export signal (NES) bind to exportins and Ran-GTP to form an export complex in the nucleoplasm. Nuclear export of bulk mRNA is provided by the non-karyopherin transport proteins TAP-p15 in a Ran-GTP-independent manner. Several EJC factors are known to function in mRNA export.

## Genes
- 119929919: elongation factor 1-alpha [K03231]
- EEF1A2 (119931610): elongation factor 1-alpha [K03231]
- EEF1A1 (119933785): elongation factor 1-alpha [K03231]
- 119938160: elongation factor 1-alpha [K03231]
- SENP2 (119941932): sentrin-specific protease 2 (axin associating molecule) [K03345; EC 3.4.22.68]
- NMD3 (119924601): 60S ribosomal export protein NMD3 [K07562]
- RAN (119942261): GTP-binding nuclear protein Ran [K07936]
- TPR (119938049): nucleoprotein TPR [K09291]
- UBE2I (119942453): ubiquitin-conjugating enzyme E2 I [K10577]
- SUMO2 (119921991): small ubiquitin-related modifier [K12160]
- SUMO1 (119930587): small ubiquitin-related modifier [K12160]
- SUMO3 (119930718): small ubiquitin-related modifier [K12160]
- RANBP2 (119921350): E3 SUMO-protein ligase RanBP2 [K12172; EC 2.3.2.-]
- DDX39B (119947066): ATP-dependent RNA helicase UAP56/SUB2 [K12812; EC 5.6.2.7]
- ACIN1 (119921051): apoptotic chromatin condensation inducer in the nucleus [K12875]
- RBM8A (119946848): RNA-binding protein 8A [K12876]
- 119942463: protein mago nashi [K12877]
- MAGOH (119945198): protein mago nashi [K12877]
- THOC1 (119928719): THO complex subunit 1 [K12878]
- THOC2 (119930042): THO complex subunit 2 [K12879]
- THOC3 (119949320): THO complex subunit 3 [K12880]
- ALYREF (119923549): THO complex subunit 4 [K12881]
- NCBP1 (119947845): nuclear cap-binding protein subunit 1 [K12882]
- NCBP2 (119930607): nuclear cap-binding protein subunit 2 [K12883]
- EIF4A3 (119921102): ATP-dependent RNA helicase [K13025; EC 5.6.2.7]
- PNN (119936926): pinin [K13114]
- SRRM1 (119938639): serine/arginine repetitive matrix protein 1 [K13171]
- THOC5 (119942737): THO complex subunit 5 [K13174]
- THOC6 (119935079): THO complex subunit 6 [K13175]
- THOC7 (119919758): THO complex subunit 7 [K13176]
- SEC13 (119919525): protein transport protein SEC13 [K14004]
- NXF1 (119943334): nuclear RNA export factor [K14284]
- NXT2 (119929883): NTF2-related export protein 1/2 [K14285]
- XPOT (119936851): exportin-T [K14288]
- XPO5 (119940864): exportin-5 [K14289]
- XPO1 (119932014): exportin-1 [K14290]
- KPNB1 (119934072): importin subunit beta-1 [K14293]
- PYM1 (119933422): partner of Y14 and mago [K14294]
- NUP50 (119937148): nuclear pore complex protein Nup50 [K14295]
- NUP153 (119949186): nuclear pore complex protein Nup153 [K14296]
- NUP98 (119944680): nuclear pore complex protein Nup98-Nup96 [K14297]
- RAE1 (119931817): mRNA export factor [K14298]
- SEH1L (119928187): nucleoporin SEH1 [K14299]
- NUP133 (119940971): nuclear pore complex protein Nup133 [K14300]
- NUP107 (119936803): nuclear pore complex protein Nup107 [K14301]
- NUP37 (119937211): nuclear pore complex protein Nup37 [K14302]
- NUP160 (119943577): nuclear pore complex protein Nup160 [K14303]
- NUP85 (119921977): nuclear pore complex protein Nup85 [K14304]
- NUP43 (119922140): nuclear pore complex protein Nup43 [K14305]
- NUP62CL (119929828): nuclear pore complex protein Nup62 [K14306]
- NUP58 (119941198): nucleoporin p58/p45 [K14307]
- NUP54 (119939582): nuclear pore complex protein Nup54 [K14308]
- NUP93 (119934934): nuclear pore complex protein Nup93 [K14309]
- NUP205 (119933127): nuclear pore complex protein Nup205 [K14310]
- NUP188 (119926705): nuclear pore complex protein Nup188 [K14311]
- NUP155 (119925614): nuclear pore complex protein Nup155 [K14312]
- NUP35 (119932580): nuclear pore complex protein Nup53 [K14313]
- NUP210 (119919980): nuclear pore complex protein Nup210 [K14314]
- NUP210L (119947008): nuclear pore complex protein Nup210 [K14314]
- NDC1 (119933550): nucleoporin NDC1 [K14315]
- 119939266: nuclear pore complex protein Nup121 [K14316]
- NUP214 (119926634): nuclear pore complex protein Nup214 [K14317]
- NUP88 (119939657): nuclear pore complex protein Nup88 [K14318]
- RANGAP1 (119937162): Ran GTPase-activating protein 1 [K14319]
- AAAS (119933104): aladin [K14320]
- NUP42 (119948465): nucleoporin-like protein 2 [K14321]
- CASC3 (119934948): protein CASC3 [K14323]
- SAP18 (119941461): histone deacetylase complex subunit SAP18 [K14324]
- RNPS1 (119941776): RNA-binding protein with serine-rich domain 1 [K14325]
- UPF1 (119919839): regulator of nonsense transcripts 1 [K14326; EC 5.6.2.5, 5.6.2.3]
- UPF2 (119920807): regulator of nonsense transcripts 2 [K14327]
- UPF3A (119920374): regulator of nonsense transcripts 3 [K14328]
- UPF3B (119930046): regulator of nonsense transcripts 3 [K14328]
- KPNA6 (119938450): importin subunit alpha-6/7 [K15042]
- KPNA5 (119940782): importin subunit alpha-6/7 [K15042]
- KPNA2 (119937629): importin subunit alpha-1/8 [K15043]
- KPNA7 (119942675): importin subunit alpha-1/8 [K15043]
- TNPO3 (119933160): transportin-3 [K15436]
- CSE1L (119931492): exportin-2 (importin alpha re-exporter) [K18423]
- XPO7 (119928493): exportin-7 [K18460]
- GLE1 (119926726): nucleoporin GLE1 [K18723]
- TNPO2 (119949226): transportin-2 [K18727]
- TNPO1 (119944677): transportin-1 [K18752]
- IPO4 (119920917): importin-4 [K20221]
- IPO5 (119939206): importin-5 [K20222]
- IPO7 (119943331): importin-7 [K20223]
- IPO9 (119930624): importin-9 [K20224]
- TMEM33 (119947699): transmembrane protein 33 [K20724]
- KPNA4 (119936400): importin subunit alpha-4/3 [K23583]
- KPNA3 (119941539): importin subunit alpha-4/3 [K23583]
- KPNA1 (119938545): importin subunit alpha-5 [K23940]
- AHCTF1 (119940685): protein ELYS [K25129]
- IPO11 (119944662): importin-11 [K25201]
- XPO4 (119941522): exportin-4 [K25203]
